Sulfur metabolism - Streptococcus uberis
KEGG pathway sub00920
Organism: Streptococcus uberis (Prokaryotes > Bacteria > Bacilli > Streptococcus)
Genes are placed on KEGG's reference pathway by orthology. The organism may not use every step.
Class: Metabolism > Energy metabolism

Cysteine biosynthesis, serine => cysteine (module M00021, complete in this genome)
Step 1: L-Serine => O-Acetyl-L-serine. L-Serine + Acetyl-CoA <=> O-Acetyl-L-serine + CoA (R00586, EC 2.3.1.30). Catalysed by serine O-acetyltransferase: cysE (SUB0269), SUB1030.
Step 2: O-Acetyl-L-serine + Hydrogen sulfide => L-Cysteine. O-Acetyl-L-serine + Hydrogen sulfide <=> L-Cysteine + Acetate (R00897, EC 2.5.1.47). Catalysed by cysteine synthase: cysM (SUB1379).

Further reactions
3'-Phosphoadenylyl sulfate => Adenylyl sulfate. 3'-Phosphoadenylyl sulfate + H2O <=> Adenylyl sulfate + Orthophosphate (R00508, EC 3.1.3.7). Catalysed by bifunctional oligoribonuclease and PAP phosphatase NrnA: SUB0636.

Modules complete in this genome
Cysteine biosynthesis, serine => cysteine (M00021)
